D-glycero-D-manno-heptose 7-phosphate biosynthesis in Vibrio superstes NBRC 103154

Class: Carbohydrate biosynthesis. Proteins placed by automatic annotation (unreviewed entries).

Sub-pathway: D-glycero-alpha-D-manno-heptose 7-phosphate and D-glycero-beta-D-manno-heptose 7-phosphate from sedoheptulose 7-phosphate
Step 1 of 1: D-sedoheptulose-7-phosphate isomerase (EC 5.3.1.28). Genes: gmhA (VSU01S_06350, A0A511QM35), gmhA (VSU01S_08920, A0A511QNC5)
  2 D-sedoheptulose 7-phosphate = D-glycero-alpha-D-manno-heptose 7-phosphate + D-glycero-beta-D-manno-heptose 7-phosphate [RHEA:27489]
